(S)-allantoin degradation in Phyllobacterium brassicacearum

Class: Nitrogen metabolism. Proteins placed by automatic annotation (unreviewed entries).

Sub-pathway: (S)-ureidoglycolate from allantoate (aminidohydrolase route)
Step 1 of 1: allantoicase (EC 3.5.3.4). Genes: alc (CU102_11495, A0A2P7BQZ6)
  allantoate + H2O = (S)-ureidoglycolate + urea [RHEA:11016]

Not placed at a step:
Member: ureidoglycolate lyase (EC 4.3.2.3). Genes: allA (CU102_11490, A0A2P7BQZ8), allA (CU102_00855, A0A2P7BVZ7)
  (S)-ureidoglycolate = urea + glyoxylate [RHEA:11304]
